Protein biosynthesis > translation initiation > eIF2A-eIF5B initiator tRNA carrier complex
Micromonas commoda, MapMan bin assignment (PLAZA 5.0)

Identifier: 17.4.3
Parent bin: Protein biosynthesis > translation initiation
Child terms with annotated genes: Protein biosynthesis > translation initiation > eIF2A-eIF5B initiator tRNA carrier complex > component eIF2A (1); Protein biosynthesis > translation initiation > eIF2A-eIF5B initiator tRNA carrier complex > Met-tRNA positioning component eIF5B (1)

Protein biosynthesis > translation initiation > eIF2A-eIF5B initiator tRNA carrier complex > component eIF2A (1):
- MCO01G167

Protein biosynthesis > translation initiation > eIF2A-eIF5B initiator tRNA carrier complex > Met-tRNA positioning component eIF5B (1):
MCO01G059
